# Inositol phosphate metabolism - Spiribacter curvatus
KEGG pathway spiu00562
Organism: Spiribacter curvatus (Prokaryotes > Bacteria > other Gammaproteobacteria > Spiribacter)
The steps and any description are KEGG's general ones. This genome's genes are matched to them by orthology.
Class: Metabolism > Carbohydrate metabolism

Reactions:
  1D-myo-Inositol 3-phosphate => myo-Inositol. 1D-myo-Inositol 3-phosphate + H2O <=> myo-Inositol + Orthophosphate (R01187, EC 3.1.3.25). Catalysed by myo-inositol-1(or 4)-monophosphatase: SPICUR_03055.
  Inositol 1-phosphate => myo-Inositol. Inositol 1-phosphate + H2O <=> myo-Inositol + Orthophosphate (R01185, EC 3.1.3.25). Catalysed by myo-inositol-1(or 4)-monophosphatase: SPICUR_03055.
  3-Oxopropanoate => Acetyl-CoA. 3-Oxopropanoate + CoA + NAD+ <=> Acetyl-CoA + CO2 + NADH + H+ (R00705, EC 1.2.1.18, 1.2.1.27). Catalysed by malonate-semialdehyde dehydrogenase (acetylating) / methylmalonate-semialdehyde dehydrogenase: SPICUR_06600.
  3-Oxopropanoate => Acetyl-CoA. 3-Oxopropanoate + CoA + NADP+ <=> Acetyl-CoA + CO2 + NADPH + H+ (R00706, EC 1.2.1.18). Catalysed by malonate-semialdehyde dehydrogenase (acetylating) / methylmalonate-semialdehyde dehydrogenase: SPICUR_06600.
  Glycerone phosphate => D-Glyceraldehyde 3-phosphate. D-Glyceraldehyde 3-phosphate <=> Glycerone phosphate (R01015, EC 5.3.1.1). Catalysed by triosephosphate isomerase (TIM): SPICUR_03200.
  myo-Inositol 4-phosphate => myo-Inositol. myo-Inositol 4-phosphate + H2O <=> myo-Inositol + Orthophosphate (R01186, EC 3.1.3.25). Catalysed by myo-inositol-1(or 4)-monophosphatase: SPICUR_03055.
